L-phenylalanine biosynthesis in Pilibacter termitis

Class: Amino-acid biosynthesis. Proteins placed by automatic annotation (unreviewed entries).

Sub-pathway: phenylpyruvate from prephenate
Step 1 of 1: prephenate dehydratase (EC 4.2.1.51). Genes: pheA (SAMN02745116_01184, A0A1T4MQX8)
  prephenate + H(+) = 3-phenylpyruvate + CO2 + H2O [RHEA:21648]
